1296.67 (emmamglass/ProbioticsAndWomensHealth), a genome-scale metabolic model of Mammaliicoccus sciuri: subsystems with one or two reactions
The model file names no subsystems; reactions are grouped by the subsystem or pathway that their identifiers have in BiGG, VMH, KEGG or MetaCyc, so a group may be only a fragment of its pathway.
Gene identifiers with a prefix, such as reh:H16_B1699, appear to be sequence matches in KEGG and can belong to other species.

Tyrosine metabolism
1. 3,4-Dihydroxyphenylglycolaldehyde Reductase (rxn38318_c), EC 1.1.1.1
   3,4-Dihydroxymandelaldehyde + NADH + H+ ⇌ 3,4-Dihydroxyphenylethyleneglycol + NAD  (cytosol)
   Genes: reh:H16_B1699 or sca:SCA_2372 or rme:Rmet_4943 or efa:EF0111 or bsm:BSM4216_0410
2. 3-Fumarylpyruvate Fumarylhydrolase (rxn00801_c), EC 3.7.1.-, 3.7.1.20, 3.7.1.5
   3-Fumarylpyruvate + H2O → Pyruvate + H+ + Fumarate  (cytosol)
   Genes: bacq:DOE78_09155

Biosynthesis of unsaturated fatty acids
1. rxn07573 (rxn07573_c), EC 1.1.1.-
   3-Oxostearoyl-CoA + NADPH + H+ ⇌ 3-Hydroxystearoyl-CoA + NADP  (cytosol)
   Genes: sscu:CEP64_01355 or cbei:LF65_04398 or hme:HFX_4010 or hdi:HDIA_2609 or cpe:CPE1070 or riv:Riv7116_4905 or sscu:CEP64_00135 or cia:BEN51_03545 or sscu:CEP64_07360 or fpe:Ferpe_0221 or talb:FTW19_23850 or sscu:CEP64_07050 or dte:Dester_1016

glycerol degradation V
1. Phosphoenolpyruvate:glycerone phosphotransferase (rxn00745_c), EC 2.7.1.121
   Phosphoenolpyruvate + Glycerone → Glycerone-phosphate + Pyruvate  (cytosol)
   Genes: sscu:CEP64_02510 or sscu:CEP64_02520 or tpro:Ga0080559_TMP3676 or led:BBK82_20850 or sscu:CEP64_02515

ribose phosphorylation
1. D-Ribose Pyranase (rxn11775_c), EC 5.-.-.-, 5.4.99.-, 5.4.99.62
   Ribose ⇌ beta-D-Ribofuranose  (cytosol)
   Genes: sscu:CEP64_02585

Lipoic acid metabolism
1. ATP:lipoate adenylyltransferase (rxn15699_c), EC 2.7.7.63
   (R)-Lipoic acid + ATP → PPi + Lipoyl-AMP  (cytosol)
   Genes: sscu:CEP64_08560 or chy:CHY_0495
2. rxn07585 (rxn07585_c), EC 2.7.7.63
   Lipoyl-AMP + Apoprotein ⇌ Protein N6-(lipoyl)lysine + AMP + 2 H+  (cytosol)
   Genes: sscu:CEP64_08560 or chy:CHY_0495

Lysine degradation
1. glutarate-semialdehyde:NAD+ oxidoreductase (rxn01729_c), EC 1.2.1.20
   5-Oxopentanoate + H2O + NAD ⇌ Glutarate + NADH + 2 H+  (cytosol)
   Genes: sscu:CEP64_04275 or sscu:CEP64_10955
2. D-Lysine:2-oxocarboxylate aminotransferase (rxn11968_c), EC 2.6.1.21
   D-Lysine + 2-Oxo acid ⇌ 2-Oxo-6-aminocaproate + D-Amino acid  (cytosol)
   Genes: sscu:CEP64_04495

pyruvate fermentation to acetate and lactate I
1. Pyruvate Dehydrogenase (rxn30418_c), EC 1.2.1.-, 1.2.1.M10, 1.2.4.1
   NAD + CoA + Pyruvate ⇌ NADH + CO2 + Acetyl-CoA  (cytosol)
   Genes: sscu:CEP64_08020 or sscu:CEP64_05750 or nou:Natoc_0874 or sscu:CEP64_08025 or sscu:CEP64_08015 or sscu:CEP64_08030

superpathway of cytosolic glycolysis (plants), pyruvate dehydrogenase and TCA cycle
1. 2-Oxoglutarate dehydrogenase complex (rxn17745_c), EC 1.2.1.M9, 1.2.4.2, 1.8.1.4
   NAD + CoA + 2-Oxoglutarate ⇌ NADH + CO2 + Succinyl-CoA  (cytosol)
   Genes: sscu:CEP64_05750 or sscu:CEP64_08015 or sscu:CEP64_06245 or sscu:CEP64_06240

Phosphonate and phosphinate metabolism
1. acetyl-CoA:demethylphosphinothricin N-acetyltransferase (rxn14043_c), EC 2.3.1.-, 2.3.1.183
   Demethylphosphinothricin + Acetyl-CoA ⇌ N-Adpt + CoA + H+  (cytosol)
   Genes: mmw:Mmwyl1_0488

Carbon fixation in photosynthetic organisms
1. Transketolase, Putative (rxn31366_c), EC 2.2.1.1
   D-fructose-6-phosphate + Glyceraldehyde3-phosphate ⇌ D-Xylulose5-phosphate + D-Erythrose4-phosphate  (cytosol)
   Genes: apv:Apar_0129 or sscu:CEP64_06655
2. Sedoheptulose 1,7-Bisphosphate D-Glyceraldehyde-3-Phosphate-Lyase (rxn31868_c), EC 4.1.2.-, 4.1.2.13
   Glycerone-phosphate + D-Erythrose4-phosphate ⇌ Sedoheptulose 1,7-bisphosphate  (cytosol)
   Genes: sscu:CEP64_02750 or sscu:CEP64_01140 or sscu:CEP64_00395

Phenylpropanoid biosynthesis
1. S-Adenosyl-L-Methionine:Caffeoyl-Coa 3-O-Methyltransferase (rxn33703_c), EC 2.1.1.104
   5-Hydroxyferuloyl-CoA + S-Adenosyl-L-methionine ⇌ Sinapoyl-CoA + S-Adenosyl-homocysteine + H+  (cytosol)
   Genes: bce:BC4378
2. Beta-D-Glucosyl-2-Coumarinate Glucohydrolase (rxn33569_c), EC 3.2.1.21
   beta-D-Glucosyl-2-coumarinate + H2O ⇌ 2-Coumarinate + beta-D-Glucose  (cytosol)
   Genes: noa:BKM31_32915

Aminoacyl-tRNA biosynthesis
1. Glu-Trna(Gln):L-Glutamine Amido-Ligase(Adp-Forming) (rxn10534_c), EC 6.3.5.7
   Glu-tRNA(Gln) + H2O + ATP + L-Glutamine ⇌ Gln-tRNA(Gln) + ADP + Phosphate + L-Glutamate + H+  (cytosol)
   Genes: sscu:CEP64_03545 or era:ERE_19120 or sscu:CEP64_03550 or sscu:CEP64_03540
2. Asp-tRNA(Asn):L-glutamine amido-ligase (ADP-forming) (rxn11595_c), EC 6.3.5.6
   Asn-tRNA(Asn) + ADP + Phosphate + L-Glutamate + 2 H+ ⇌ Asp-tRNA(Asn) + H2O + ATP + L-Glutamine  (cytosol)
   Genes: sscu:CEP64_03545 or era:ERE_19120 or sscu:CEP64_03550 or sscu:CEP64_03540

base-degraded thiamine salvage
1. 4-amino-5-aminomethyl-2-methylpyrimidine aminohydrolase (rxn16839_c), EC 3.5.99.2
   NH3 + Toxopyrimidine → (4-amino-2-methylpyrimidin-5-yl)methanaminium + H2O + H+  (cytosol)
   Genes: sscu:CEP64_00705

cyanate degradation
1. Carbonic acid hydro-lyase (rxn37640_c), EC 4.2.1.1
   H+ + H2CO3 ⇌ H2O + CO2  (cytosol)
   Genes: pasa:BAOM_0670 or asip:AQUSIP_11000 or sscu:CEP64_03640 or dey:HYN24_00520

Biosynthesis of ansamycins
1. 1-deoxy-1-imino-D-erythrose 4-phosphate synthase (rxn38499_c), EC 2.2.1.1
   ribose-5-phosphate + Aminofructose 6-phosphate ⇌ Iminoerythrose 4-phosphate + Sedoheptulose7-phosphate  (cytosol)
   Genes: apv:Apar_0129 or sscu:CEP64_06655

trehalose degradation I (low osmolarity)
1. R06113 (rxn15074_c), EC 3.2.1.122, 3.2.1.93
   H2O + Trehalose 6-phosphate ⇌ beta-D-Glucose + beta-D-Glucose 6-phosphate  (cytosol)
   Genes: sscu:CEP64_12040 or sscu:CEP64_10790

Synthesis and degradation of ketone bodies
1. 3-Hydroxybutanoate:Nad+ Oxidoreductase, Glyoxysome (rxn34633_c), EC 1.1.1.30
   (R)-3-Hydroxybutanoate + NAD ⇌ Acetoacetate + NADH + H+  (cytosol)
   Genes: sscu:CEP64_12790
2. Hydroxymethylglutaryl Coa Synthase, Mitochondrial (rxn30395_c), EC 2.3.3.10, 4.1.3.5
   H2O + Acetyl-CoA + Acetoacetyl-CoA → HMG-CoA + CoA + H+  (cytosol)
   Genes: sscu:CEP64_13570

Ether lipid metabolism
1. R07385 (rxn33140_c), EC 3.1.4.4
   Plasmenylethanolamine + H2O ⇌ Aminoethanol + 2-Acyl-1-(1-alkenyl)-sn-glycero-3-phosphate + H+  (cytosol)
   Genes: fsi:Flexsi_0525

Butirosin and neomycin biosynthesis
1. FMN reductase (rxn13939_c), EC 1.5.1.-, 1.5.1.29, 1.5.1.38
   NADPH + FMN + H+ ⇌ NADP + FMNH2  (cytosol)
   Genes: ava:Ava_2443 or sscu:CEP64_10875 or sscu:CEP64_10090

molybdenum cofactor biosynthesis
1. ATP:molybdopterin adenylyltransferase (rxn16574_c), EC 2.7.7.75
   Molybdopterin + ATP ⇌ 5'-O-{[({[(5aR,8R,9aR)-2-amino-4-oxo-6-sulfanyl-7-sulfido-3,5,5a,8,9a,10-hexahydro-4H-pyrano[3,2-g]pteridin-8-yl]methoxy}phosphinato)oxy]phosphinato}adenosine + PPi  (cytosol)
   Genes: sscu:CEP64_02130
2. Adenylyl-Molybdopterin:Molybdate Molybdate Transferase (Amp-Forming) (rxn16583_c), EC 2.10.1.1
   Molybdate + H+ + 5'-O-{[({[(5aR,8R,9aR)-2-amino-4-oxo-6-sulfanyl-7-sulfido-3,5,5a,8,9a,10-hexahydro-4H-pyrano[3,2-g]pteridin-8-yl]methoxy}phosphinato)oxy]phosphinato}adenosine ⇌ Mo-molybdopterin + H2O + AMP  (cytosol)
   Genes: iva:Isova_2221 or aai:AARI_04680 or sscu:CEP64_02140

superpathway of seleno-compound metabolism
1. O3-Acetyl-L-serine acetate-lyase (adding hydrogen sulfide) (rxn35480_c), EC 2.5.1.47
   O-Acetyl-L-serine + Selenide ⇌ Acetate + Selenocysteine  (cytosol)
   Genes: sscu:CEP64_11815 or lgn:ABM34_10170

Steroid biosynthesis
1. Farnesyl-diphosphate:farnesyl-diphosphate farnesyltransferase (rxn37933_c), EC 2.5.1.-, 2.5.1.103, 2.5.1.21
   2 Farnesyldiphosphate → PPi + H+ + Presqualene diphosphate  (cytosol)
   Genes: sscu:CEP64_13170

S-methyl-5'-thioadenosine degradation III
1. S-Methyl-5'-Thioadenosine Amidohydrolase (rxn16503_c), EC 3.5.4.31
   H2O + H+ + 5-Methylthioadenosine ⇌ 5'-Deoxy-5'-methylthioinosine + NH3  (cytosol)
   Genes: aak:AA2016_5621

Taurine and hypotaurine metabolism
1. Acetyl-Coa:Phosphate Acetyltransferase (rxn34298_c), EC 2.3.1.8
   Phosphate + Acetyl-CoA ⇌ Acetylphosphate + CoA  (cytosol)
   Genes: lul:LPB138_03740 or sscu:CEP64_11330
2. Acetate Kinase (Ec:2.7.2.1) (rxn34299_c), EC 2.7.2.15
   ATP + Acetate ⇌ ADP + Acetylphosphate  (cytosol)
   Genes: sscu:CEP64_04735

Polyketide sugar unit biosynthesis
1. S-Adenosyl-L-Methionine:Dtdp-3-Amino-3,4,6-Trideoxy-Alpha-D-Glucopyranose 3-N,N-Dimethyltransferase (rxn03814_c), EC 2.1.1.234
   dTDP-3-amino-3,4,6-trideoxy-alpha-D-glucose + 2 S-Adenosyl-L-methionine → dTDP-alpha-D-desosamine + 2 S-Adenosyl-homocysteine + 2 H+  (cytosol)
   Genes: aer:AERYTH_15940

Geraniol degradation
1. 3-methylcrotonyl-CoA:acetyl-CoA C-acyltransferase (rxn07884_c), EC 2.3.1.-, 2.3.1.16
   5-Methyl-3-oxo-4-hexenoyl-CoA + CoA ⇌ Acetyl-CoA + Dimethylacryloyl-CoA  (cytosol)
   Genes: sscu:CEP64_00200
2. 7-methyl-3-oxo-6-octenoyl-CoA:acetyl-CoA C-acyltransferase (rxn07880_c), EC 2.3.1.-, 2.3.1.16
   7-Methyl-3-oxo-6-octenoyl-CoA + CoA ⇌ 5-Methylhex-4-enoyl-CoA + Acetyl-CoA  (cytosol)
   Genes: sscu:CEP64_00200

Ethylbenzene degradation
1. R05506 (rxn33363_c), EC 2.3.1.-, 2.3.1.16
   Benzoyl acetyl-CoA + CoA ⇌ Benzoyl-CoA + Acetyl-CoA  (cytosol)
   Genes: sscu:CEP64_00200

superpathway of (Kdo)2-lipid A biosynthesis
1. D-Arabinose-5-Phosphate Aldose-Ketose-Isomerase (rxn32044_c), EC 5.3.1.13
   D-Ribulose5-phosphate ⇌ D-Arabinose5-phosphate  (cytosol)
   Genes: afc:AFAEC_2209

Arachidonic acid metabolism
1. Glutathione: 15-HPETE oxidoreductase (rxn04841_c), EC 1.11.1.9
   15(S)-HPETE + 2 GSH → 15(S)-HETE + H2O + Oxidized glutathione  (cytosol)
   Genes: sscu:CEP64_06820
2. Glutathione: 5-HPETE oxidoreductase (rxn04840_c), EC 1.11.1.9
   5(S)-HPETE + 2 GSH → 5-HETE + H2O + Oxidized glutathione  (cytosol)
   Genes: sscu:CEP64_06820

Dioxin degradation
1. Salicylate Nadh Oxygen Oxidoreductase 1 Hydroxylating Decarboxylating (rxn31404_c), EC 1.14.13.1
   SALC + NADH + O2 + 2 H+ → H2O + NAD + CO2 + Catechol  (cytosol)
   Genes: nfl:COO91_02950

Polycyclic aromatic hydrocarbon degradation
1. 1-Hydroxy-2-Naphthoate,Nadh:Oxygen Oxidoreductase (2-Hydroxylating, Decarboxylating) (rxn03906_c), EC 1.14.13.1, 1.14.13.135
   1-Hydroxy-2-naphthoate + NADH + O2 + 2 H+ → 1,2-Naphthalenediol + H2O + NAD + CO2  (cytosol)
   Genes: nfl:COO91_02950

unsaturated, even numbered fatty acid beta-oxidation
1. Atech2 (rxn32636_c), EC 4.2.1.119, 4.2.1.17, 4.2.1.55
   3-Hydroxybutanoyl-CoA ⇌ H2O + Crotonyl-CoA  (cytosol)
   Genes: dex:HWD60_13890

beta-alanine biosynthesis II
1. Propionate--Coa Ligase (rxn28089_c), EC 6.2.1.1, 6.2.1.17
   ATP + CoA + Propionate → PPi + AMP + H+ + Propionyl-CoA  (cytosol)
   Genes: sscu:CEP64_00205 or sscu:CEP64_04610

citrate lyase activation
1. Atp:3'-Dephospho-Coa 5-Triphosphoribosyltransferase (rxn09320_c), EC 2.4.2.52, 2.7.8.25
   ATP + Dephospho-CoA ⇌ 2'-(5''-triphosphoribosyl)-3'-dephospho-CoA + Adenine  (cytosol)
   Genes: auh:AWM75_07060

Steroid hormone biosynthesis
1. Estrone 3-sulfate sulfohydrolase (rxn02798_c), EC 3.1.6.1, 3.1.6.2
   Estrone 3-sulfate + H2O → Estrone + Sulfate + H+  (cytosol)
   Genes: vir:X953_15095

enterobacterial common antigen biosynthesis
1. Udp-N-Acetyl-D-Glucosamine:Undecaprenyl-Phosphate N-Acetyl-D-Glucosamine Phosphotransferase (rxn08040_c), EC 2.7.8.33
   UDP-N-acetylglucosamine + Undecaprenylphosphate ⇌ Undecaprenyl diphospho N-acetyl-glucosamine + UMP  (cytosol)
   Genes: sscu:CEP64_09685

Cyanoamino acid metabolism
1. (R)-Prunasin beta-D-glucohydrolase (rxn15343_c), EC 3.2.1.118
   H2O + (R)-Prunasin ⇌ Mandelonitrile + ALPHA-D-GLUCOSE  (cytosol)
   Genes: noa:BKM31_32915
2. amygdalin beta-glucosidase (rxn15387_c), EC 3.2.1.117
   (R)-Prunasin + ALPHA-D-GLUCOSE ⇌ (R)-Amygdalin + H2O  (cytosol)
   Genes: noa:BKM31_32915

L-lysine degradation VI
1. L-Lysine:2-Oxoglutarate 6-Aminotransferase (rxn39268_c)
   2-Oxoglutarate + L-Lysine ⇌ Allysine + L-Glutamate  (cytosol)

archaetidylserine and archaetidylethanolamine biosynthesis
1. rxn46348_c, EC 1.3.1.101
   (2S)-2,3-bis{[(3R,7R,11R)-3,7,11,15-tetramethylhexadecyl]oxy}propyl phosphate + 8 NAD(P)+ ⇌ 2,3-Bis-O-(geranylgeranyl)glycerol 1-phosphate + 8 H+ + 8 NADH-P-OR-NOP  (cytosol)
2. rxn45744_c
   16 Oxidized-ferredoxins + (2S)-2,3-bis{[(3R,7R,11R)-3,7,11,15-tetramethylhexadecyl]oxy}propyl phosphate ⇌ 16 H+ + 2,3-Bis-O-(geranylgeranyl)glycerol 1-phosphate + 16 Reduced-ferredoxins  (cytosol)

rubber biosynthesis
1. Farnesyl Diphosphate:Isopentenyl Diphosphate Farnesyl Cistransferase (rxn03843_c), EC 2.5.1.-
   Isopentenyldiphosphate + Farnesyldiphosphate → trans,trans,cis-Geranylgeranyl diphosphate + PPi + H+  (cytosol)

type IV lipoteichoic acid biosynthesis (S. pneumoniae)
1. choline transport via diffusion (extracellular to periplasm) (rxn08214_c)
   Choline [extracellular] ⇌ Choline [cytosol]

iron reduction and absorption
1. RXN-9458.ce (rxn25583_c)
   2 Fe2+ [extracellular] ⇌ 2 Fe2+ [cytosol]

L-methionine biosynthesis IV (archaea)
1. rxn41427_c, EC 2.8.1.m
   2 Reduced-ferredoxins + 3 H+ + H2S + L-Aspartate4-semialdehyde ⇌ 2 Oxidized-ferredoxins + H2O + Homocysteine  (cytosol)

L-lysine biosynthesis I
1. L-Aspartate-4-Semialdehyde Hydro-Lyase (Adding Pyruvate And Cyclizing) (rxn01644_c), EC 4.2.1.52
   Pyruvate + L-Aspartate4-semialdehyde → Dihydrodipicolinate + 2 H2O + H+  (cytosol)

L-lysine degradation XI (mammalian)
1. L-Alpha-Aminoadipate Delta-Semialdehyde:Nad+ Oxidoreductase (rxn17202_c), EC 1.2.1.31
   H2O + Allysine + NAD(P)+ ⇌ 2 H+ + L-2-Aminoadipate + NADH-P-OR-NOP  (cytosol)

nitrate reduction I (denitrification)
1. Trans-Rxn0-239.Cp (rxn09004_c)
   Nitrite [extracellular] + Nitrate [extracellular] ⇌ Nitrite [cytosol] + Nitrate [cytosol]

poly(ribitol phosphate) wall teichoic acid biosynthesis I (B. subtilis)
1. Udp-N-Acetyl-D-Mannosamine:N-Acetyl-Beta-D-Glucosaminyldiphosphoundecaprenol Beta-1,4-N-Acetylmannosaminyltransferase (rxn03852_c), EC 2.4.1.187
   Undecaprenyl diphospho N-acetyl-glucosamine + UDP-N-acetyl-D-mannosamine ⇌ N-Acetyl-beta-D-mannosaminyl-1,4-N-acetyl-D- glucosaminyldiphosphoundecaprenol + UDP  (cytosol)

indole-3-acetate degradation
1. Anthranilate Hydroxylase (rxn17066_c), EC 1.14.12.1
   O2 + 3 H+ + Anthranilate + NADH-P-OR-NOP ⇌ CO2 + NH3 + Catechol + NAD(P)+  (cytosol)

capsaicin biosynthesis
1. rxn41088_c
   9 NADPH + 8 H+ + Isobutyryl-CoA + 2 Malonyl-acyl-carrierprotein- ⇌ (E)-8-methyl-6-nonenoate + 5 H2O + 9 NADP + CoA + 2 ACP  (cytosol)
2. RXN-8926 (rxn25238_c)
   3 H2O + H+ + Isobutyryl-CoA + 2 Malonyl-acyl-carrierprotein- ⇌ 4 O2 + CoA + 2 ACP + (E)-8-methyl-6-nonenoate  (cytosol)

nitrite-dependent anaerobic methane oxidation
1. R09996 (rxn16842_c)
   2 NO ⇌ O2 + N2  (cytosol)

assimilatory sulfate reduction II
1. SULFITE-REDUCTASE-FERREDOXIN-RXN (rxn27266_c), EC 1.8.7.1
   3 H2O + H2S + 6 Oxidized-ferredoxins ⇌ 6 H+ + Sulfite + 6 Reduced-ferredoxins  (cytosol)

hydrogen production I
1. bifurcating [FeFe] hydrogenase (rxn22535_c), EC 1.12.1.4
   NAD + 2 H2 + 2 Oxidized-ferredoxins ⇌ NADH + 3 H+ + 2 Reduced-ferredoxins  (cytosol)